A KEGG organism pathway
Organism: Thalassovivens spotae (Prokaryotes > Bacteria > Alphaproteobacteria > Thalassovivens)
Genes are placed on KEGG's reference pathway by orthology. The organism may not use every step.
Only part of this genome's gene assignments is listed here.

[Genes]
pnp (UM181_03440): polyribonucleotide nucleotidyltransferase [K00962; EC 2.7.7.8]
rho (UM181_05685): transcription termination factor Rho [K03628]
groL (UM181_09665): chaperonin GroEL [K04077; EC 5.6.1.7]
ppk2 (UM181_07850): polyphosphate kinase [K22468; EC 2.7.4.34]

Name of this pathway: RNA degradation - Thalassovivens spotae
KEGG pathway tspo03018
Class: Genetic Information Processing > Folding, sorting and degradation
